Phospholipid metabolism in Desulfomicrobium baculatum DSM 4028

Class: Lipid metabolism. Proteins placed by automatic annotation (unreviewed entries).

Member: acyl phosphate:glycerol-3-phosphate acyltransferase (EC 2.3.1.275). Genes: plsY (Dbac_3022, C7LW61)
  an acyl phosphate + sn-glycerol 3-phosphate = a 1-acyl-sn-glycero-3-phosphate + phosphate [RHEA:34075]
Member: phosphate acyltransferase (EC 2.3.1.274). Genes: plsX (Dbac_0069, C7LSI5)
  a fatty acyl-[ACP] + phosphate = an acyl phosphate + holo-[ACP] [RHEA:42292]
